Glycolysis in Glaciimonas immobilis

Class: Carbohydrate degradation. Proteins placed by automatic annotation (unreviewed entries).

Sub-pathway: D-glyceraldehyde 3-phosphate and glycerone phosphate from D-glucose
Step 2 of 4: glucose-6-phosphate isomerase (EC 5.3.1.9). Genes: pgi (HNR39_001146, A0A840RS63)
  alpha-D-glucose 6-phosphate = beta-D-fructose 6-phosphate [RHEA:11816]
Step 3 of 4: diphosphate--fructose-6-phosphate 1-phosphotransferase (EC 2.7.1.90). Genes: pfp (HNR39_001447, A0A840RPH1)
  beta-D-fructose 6-phosphate + diphosphate = beta-D-fructose 1,6-bisphosphate + phosphate + H(+) [RHEA:13613]
Step 4 of 4: fructose-bisphosphate aldolase (EC 4.1.2.13). Genes: HNR39_002111 (A0A840RTM6), HNR39_003381 (A0A840RWQ4), HNR39_003814 (A0A840RXL6)
  beta-D-fructose 1,6-bisphosphate = D-glyceraldehyde 3-phosphate + dihydroxyacetone phosphate [RHEA:14729]

Sub-pathway: D-glyceraldehyde 3-phosphate from glycerone phosphate
Step 1 of 1: triose-phosphate isomerase (EC 5.3.1.1). Genes: tpiA (HNR39_001009, A0A840RPW4)
  D-glyceraldehyde 3-phosphate = dihydroxyacetone phosphate [RHEA:18585]

Sub-pathway: pyruvate from D-glyceraldehyde 3-phosphate
Step 2 of 5: phosphoglycerate kinase (EC 2.7.2.3). Genes: pgk (HNR39_002109, A0A840RUB4), pgk (HNR39_003383, A0A840RYM5)
  (2R)-3-phosphoglycerate + ATP = (2R)-3-phospho-glyceroyl phosphate + ADP [RHEA:14801]
Step 3 of 5: phosphoglycerate mutase (2,3-diphosphoglycerate-dependent) (EC 5.4.2.11); phosphoglycerate mutase (2,3-diphosphoglycerate-independent) (EC 5.4.2.12). Genes: gpmA (HNR39_004271, A0A840RUX5)
  (2R)-2-phosphoglycerate = (2R)-3-phosphoglycerate [RHEA:15901]
Step 4 of 5: phosphopyruvate hydratase (EC 4.2.1.11). Genes: eno (HNR39_004369, A0A840RZ39)
  (2R)-2-phosphoglycerate = phosphoenolpyruvate + H2O [RHEA:10164]
Step 5 of 5: pyruvate kinase (EC 2.7.1.40). Genes: HNR39_002110 (A0A840RR77), HNR39_002364 (A0A840RTN7)
  pyruvate + ATP = phosphoenolpyruvate + ADP + H(+) [RHEA:18157]
